Cellular respiration > oxidative phosphorylation > NADH dehydrogenase complex > non-core modules > component NDUFC2/B14.5b
Cucumis sativus, MapMan bin assignment (MapMan store resource 536)

Identifier: 2.4.1.4.7
Parent bin: Cellular respiration > oxidative phosphorylation > NADH dehydrogenase complex > non-core modules

Genes assigned to this bin (1):
- csav3_6g053130
